Organism: Durio zibethinus
Source: MapMan bin assignment (PLAZA 5.0)

Genes assigned to this bin (1):
- Duzib168G1041

MapMan bin: Carbohydrate metabolism > nucleotide sugar biosynthesis > GDP-L-fucose biosynthesis > de novo biosynthesis > GDP-L-fucose synthase
Identifier: 3.13.2.1.2
Parent bin: Carbohydrate metabolism > nucleotide sugar biosynthesis > GDP-L-fucose biosynthesis > de novo biosynthesis
